A KEGG organism pathway
Organism: Loigolactobacillus backii (Prokaryotes > Bacteria > Bacilli > Loigolactobacillus)
The steps and any description are KEGG's general ones. This genome's genes are matched to them by orthology.

Reactions
- Uroporphyrinogen III => Coproporphyrinogen III. Uroporphyrinogen III <=> Coproporphyrinogen III + 4 CO2 (R03197, EC 4.1.1.37). Catalysed by uroporphyrinogen decarboxylase: AYR52_08800.
- Coproporphyrinogen III => Protoporphyrinogen IX. Coproporphyrinogen III + 2 S-Adenosyl-L-methionine <=> Protoporphyrinogen IX + 2 CO2 + 2 L-Methionine + 2 5'-Deoxyadenosine (R06895, EC 1.3.98.3). Catalysed by oxygen-independent coproporphyrinogen III oxidase: AYR52_04885.
- Uroporphyrinogen I => Coproporphyrinogen I. Uroporphyrinogen I <=> Coproporphyrinogen I + 4 CO2 (R04972, EC 4.1.1.37). Catalysed by uroporphyrinogen decarboxylase: AYR52_08800.

Name of this pathway: Porphyrin metabolism - Loigolactobacillus backii
KEGG pathway lbt00860
Class: Metabolism > Metabolism of cofactors and vitamins
